Gut microbiome atlas model msp_1637: One carbon pool by folate
Organism: unclassified Ruminococcaceae (metagenomic species pangenome msp_1637)
9 reactions.
The model file names no subsystems; reactions are grouped by the subsystem or pathway that their identifiers have in BiGG, VMH, KEGG or MetaCyc, so a group may be only a fragment of its pathway.

- NADP + 5-10-Methylenetetrahydrofolate <=> NADPH + 5-10-Methenyltetrahydrofolate in the cytosol. 5,10-methylenetetrahydrofolate:NADP+ oxidoreductase (EC 1.5.1.5), no gene assigned.
- H2O + 5-10-Methenyltetrahydrofolate <=> H+ + 10-Formyltetrahydrofolate in the cytosol. 5,10-Methenyltetrahydrofolate 5-hydrolase(decyclizing) (EC 3.5.4.9, 6.3.4.3), no gene assigned.
- 10-Formyltetrahydrofolate + L-Methionyl-tRNA => H+ + Tetrahydrofolate + N-Formylmethionyl-tRNA in the cytosol. 10-Formyltetrahydrofolate:L-methionyl-tRNA N-formyltransferase (EC 2.1.2.9), no gene assigned.
- ATP + Formate + Tetrahydrofolate => ADP + Phosphate + 10-Formyltetrahydrofolate in the cytosol. Formate:tetrahydrofolate ligase (ADP-forming) (EC 3.5.4.9, 6.3.4.3), no gene assigned.
- 2 NAD + Tetrahydrofolate <=> 2 NADH + 2 H+ + Folate in the cytosol. 5,6,7,8-Tetrahydrofolate:NAD+ oxidoreductase (EC 1.5.1.3), no gene assigned.
- H2O + 5-10-Methenyltetrahydrofolate + GAR => 2 H+ + Tetrahydrofolate + N-Formyl-GAR in the cytosol. rxn03005 (EC 2.1.2.2), no gene assigned.
- NADPH + H+ + 5-10-Methylenetetrahydrofolate => NADP + 5-Methyltetrahydrofolate in the cytosol. 5-methyltetrahydrofolate:NADP+ oxidoreductase (EC 1.5.1.20, 1.7.99.5), no gene assigned.
- ATP + 5-Formyltetrahydrofolate => ADP + Phosphate + 5-10-Methenyltetrahydrofolate in the cytosol. 5-Formyltetrahydrofolate cyclo-ligase (ADP-forming) (EC 6.3.3.2), no gene assigned.
- NADH + H+ + 5-10-Methylenetetrahydrofolate => NAD + 5-Methyltetrahydrofolate in the cytosol. 5-methyltetrahydrofolate:NAD+ oxidoreductase (EC 1.5.1.20), no gene assigned.